N-acetylneuraminate degradation in Isobaculum melis

Class: Amino-sugar metabolism. Proteins placed by automatic annotation (unreviewed entries).

Sub-pathway: D-fructose 6-phosphate from N-acetylneuraminate
Step 3 of 5: N-acylglucosamine-6-phosphate 2-epimerase (EC 5.1.3.9). Genes: nanE (SAMN04488559_11054, A0A1H9T1F2)
  an N-acyl-D-glucosamine 6-phosphate = an N-acyl-D-mannosamine 6-phosphate [RHEA:23932]
Step 5 of 5: glucosamine-6-phosphate deaminase (EC 3.5.99.6). Genes: nagB (SAMN04488559_102183, A0A1H9QN71)
  alpha-D-glucosamine 6-phosphate + H2O = beta-D-fructose 6-phosphate + NH4(+) [RHEA:12172]
